Organism: Colletotrichum incanum. Proteins placed by automatic annotation (unreviewed entries).

Sub-pathway: N-acetyl-alpha-D-glucosamine 1-phosphate from alpha-D-glucosamine 6-phosphate (route I)
Step 1 of 2: glucosamine-phosphate N-acetyltransferase (EC 2.3.1.4). Genes: CI238_03264 (A0A161VVM1)
  D-glucosamine 6-phosphate + acetyl-CoA = N-acetyl-D-glucosamine 6-phosphate + CoA + H(+) [RHEA:10292]
Step 2 of 2: phosphoacetylglucosamine mutase (EC 5.4.2.3). Genes: CI238_10426 (A0A162NKZ1)
  N-acetyl-alpha-D-glucosamine 1-phosphate = N-acetyl-D-glucosamine 6-phosphate [RHEA:23804]

Sub-pathway: alpha-D-glucosamine 6-phosphate from D-fructose 6-phosphate
Step 1 of 1: glutamine--fructose-6-phosphate transaminase (isomerizing) (EC 2.6.1.16). Genes: CI238_00683 (A0A161WFU2)
  D-fructose 6-phosphate + L-glutamine = D-glucosamine 6-phosphate + L-glutamate [RHEA:13237]

Not placed at a step:
Other members. Genes: CI238_04204 (A0A162P4F8)

Pathway: UDP-N-acetyl-alpha-D-glucosamine biosynthesis (nucleotide-sugar biosynthesis) in Colletotrichum incanum.
